Isopentenyl diphosphate biosynthesis via DXP pathway in Deinococcus ficus

Class: Isoprenoid biosynthesis. Proteins placed by automatic annotation (unreviewed entries).

Sub-pathway: isopentenyl diphosphate from 1-deoxy-D-xylulose 5-phosphate
Step 1 of 6: 1-deoxy-D-xylulose-5-phosphate reductoisomerase (EC 1.1.1.267). Genes: dxr (DFI_06490, A0A221SVM9)
  2-C-methyl-D-erythritol 4-phosphate + NADP(+) = 1-deoxy-D-xylulose 5-phosphate + NADPH + H(+) [RHEA:13717]
Step 2 of 6: 2-C-methyl-D-erythritol 4-phosphate cytidylyltransferase (EC 2.7.7.60). Genes: ispD (DFI_00170, A0A221SSK6)
  2-C-methyl-D-erythritol 4-phosphate + CTP + H(+) = 4-CDP-2-C-methyl-D-erythritol + diphosphate [RHEA:13429]
Step 3 of 6: 4-(cytidine 5'-diphospho)-2-C-methyl-D-erythritol kinase (EC 2.7.1.148). Genes: ispE (DFI_00175, A0A221SZ29)
  4-CDP-2-C-methyl-D-erythritol + ATP = 4-CDP-2-C-methyl-D-erythritol 2-phosphate + ADP + H(+) [RHEA:18437]
Step 4 of 6: 2-C-methyl-D-erythritol 2,4-cyclodiphosphate synthase (EC 4.6.1.12). Genes: ispF (DFI_01615, A0A221STB5)
  4-CDP-2-C-methyl-D-erythritol 2-phosphate = 2-C-methyl-D-erythritol 2,4-cyclic diphosphate + CMP [RHEA:23864]
Step 5 of 6: (E)-4-hydroxy-3-methylbut-2-enyl-diphosphate synthase (flavodoxin) (EC 1.17.7.3). Genes: ispG (DFI_09005, A0A221SWZ8)
  (2E)-4-hydroxy-3-methylbut-2-enyl diphosphate + oxidized [flavodoxin] + H2O + 2 H(+) = 2-C-methyl-D-erythritol 2,4-cyclic diphosphate + reduced [flavodoxin] [RHEA:43604]
Step 6 of 6: 4-hydroxy-3-methylbut-2-enyl diphosphate reductase (EC 1.17.7.4). Genes: ispH (DFI_07535, A0A221SW52)
  isopentenyl diphosphate + 2 oxidized [2Fe-2S]-[ferredoxin] + H2O = (2E)-4-hydroxy-3-methylbut-2-enyl diphosphate + 2 reduced [2Fe-2S]-[ferredoxin] + 2 H(+) [RHEA:24488]
  dimethylallyl diphosphate + 2 oxidized [2Fe-2S]-[ferredoxin] + H2O = (2E)-4-hydroxy-3-methylbut-2-enyl diphosphate + 2 reduced [2Fe-2S]-[ferredoxin] + 2 H(+) [RHEA:24825]
